MapMan bin: Vesicle trafficking > post-Golgi trafficking > target membrane fusion > membrane fusion complexes > Qb-type SNARE components > membrin-group component
Species: Helianthus annuus
Database: MapMan bin assignment (PLAZA 5.0)
Identifier: 22.3.5.1.2.2
Parent bin: Vesicle trafficking > post-Golgi trafficking > target membrane fusion > membrane fusion complexes > Qb-type SNARE components

Genes assigned to this bin (3):
- HanXRQChr04g0115761
- HanXRQChr07g0197181
- HanXRQChr14g0453611
